DNA replication in Seriola dumerili

Class: Genetic information processing. Proteins placed by automatic annotation (unreviewed entries).

Member: ribonucleoside-diphosphate reductase (EC 1.17.4.1). Genes: ENSSDUG00000012245.1 (A0A3B4UDV9), ENSSDUG00000018379.1 (A0A3B4V3P6)
  a 2'-deoxyribonucleoside 5'-diphosphate + [thioredoxin]-disulfide + H2O = a ribonucleoside 5'-diphosphate + [thioredoxin]-dithiol [RHEA:23252]
